# Proteasome - Echinops telfairi (small Madagascar hedgehog)
KEGG pathway etf03050
Organism: Echinops telfairi (small Madagascar hedgehog) (Eukaryotes > Animals > Mammals > other Eutheria)
Genes are placed on KEGG's reference pathway by orthology. The organism may not use every step.
Class: Genetic Information Processing > Folding, sorting and degradation

## Genes
  PSMA1 (101652319): proteasome subunit alpha type-1 [K02725; EC 3.4.25.1]
  PSMA2 (101659004): proteasome subunit alpha type-2 [K02726; EC 3.4.25.1]
  PSMA3 (101659790): proteasome subunit alpha type-3 [K02727; EC 3.4.25.1]
  PSMA4 (101654154): proteasome subunit alpha type-4 [K02728; EC 3.4.25.1]
  PSMA5 (101644957): proteasome subunit alpha type-5 [K02729; EC 3.4.25.1]
  PSMA6 (101655936): proteasome subunit alpha type-6 [K02730; EC 3.4.25.1]
  PSMA7 (101647600): proteasome subunit alpha type-7 [K02731; EC 3.4.25.1]
  PSMA8 (101651352): proteasome subunit alpha-type 8 [K02731; EC 3.4.25.1]
  PSMB1 (101650120): proteasome subunit beta type-1 [K02732; EC 3.4.25.1]
  PSMB10 (101660873): proteasome subunit beta type-10 [K02733; EC 3.4.25.1]
  PSMB2 (101652514): proteasome subunit beta type-2 [K02734; EC 3.4.25.1]
  PSMB3 (101660884): proteasome subunit beta type-3 [K02735; EC 3.4.25.1]
  PSMB4 (101649257): proteasome subunit beta type-4 [K02736; EC 3.4.25.1]
  PSMB5 (101658302): proteasome subunit beta type-5 [K02737; EC 3.4.25.1]
  PSMB6 (101662625): proteasome subunit beta type-6 isoform X1 [K02738; EC 3.4.25.1]
  PSMB7 (101659272): proteasome subunit beta type-7 [K02739; EC 3.4.25.1]
  PSMB8 (101639342): proteasome subunit beta type-8 [K02740; EC 3.4.25.1]
  PSMB9 (101639986): proteasome subunit beta type-9 [K02741; EC 3.4.25.1]
  PSMD2 (101656842): 26S proteasome non-ATPase regulatory subunit 2 [K03028]
  PSMD4 (101663895): 26S proteasome non-ATPase regulatory subunit 4 isoform X2 [K03029]
  101638659: LOW QUALITY PROTEIN: 26S proteasome non-ATPase regulatory subunit 14-like [K03030]
  PSMD14 (101651663): 26S proteasome non-ATPase regulatory subunit 14 [K03030]
  PSMD8 (101647694): 26S proteasome non-ATPase regulatory subunit 8 [K03031]
  PSMD1 (101655850): 26S proteasome non-ATPase regulatory subunit 1 [K03032]
  PSMD3 (101649413): 26S proteasome non-ATPase regulatory subunit 3 [K03033]
  PSMD12 (101663315): 26S proteasome non-ATPase regulatory subunit 12 [K03035]
  PSMD11 (101638919): 26S proteasome non-ATPase regulatory subunit 11 [K03036]
  PSMD6 (101640356): 26S proteasome non-ATPase regulatory subunit 6 [K03037]
  PSMD7 (101654289): 26S proteasome non-ATPase regulatory subunit 7 [K03038]
  PSMD13 (101662737): 26S proteasome non-ATPase regulatory subunit 13 [K03039]
  PSMC2 (101653452): 26S proteasome regulatory subunit 7 [K03061]
  PSMC1 (101654357): 26S proteasome regulatory subunit 4 [K03062]
  PSMC4 (101642584): 26S proteasome regulatory subunit 6B [K03063]
  PSMC6 (101651118): 26S proteasome regulatory subunit 10B [K03064]
  PSMC3 (101649508): 26S proteasome regulatory subunit 6A [K03065]
  PSMC5 (101658898): 26S proteasome regulatory subunit 8 [K03066]
  IFNG (101644328): interferon gamma [K04687]
  ADRM1 (101661784): proteasomal ubiquitin receptor ADRM1 [K06691]
  PSMD9 (101642788): 26S proteasome non-ATPase regulatory subunit 9 [K06693]
  PSME1 (101641058): proteasome activator subunit 1 (PA28 alpha) [K06696]
  PSME2 (101641368): proteasome activator subunit 2 (PA28 beta) [K06697]
  PSME3 (101660376): proteasome activator complex subunit 3 isoform X1 [K06698]
  PSME4 (101652224): proteasome activator subunit 4 [K06699]
  PSMF1 (101640541): proteasome inhibitor PI31 subunit [K06700]
  SEM1 (105978618): 26S proteasome complex subunit SEM1 [K10881]
  PSMB11 (101658622): proteasome subunit beta type-11 [K11598; EC 3.4.25.1]
  POMP (101653620): proteasome maturation protein [K11599]
